Organism: Homo sapiens

Components:
1. SYT1 (Synaptotagmin-1, UniProt P21579)
2. VLDLR (Very low-density lipoprotein receptor, UniProt P98155)

hu.MAP: huMAP3_08097.1
Evidence: machine learning method evidence used in automatic assertion (ECO:0008004)

Complex: Predicted complex SYT1-VLDLR
Complex Portal accession: CPX-15098